# Cysteine and methionine metabolism - Chlamydotis macqueenii (Macqueen's bustard)
KEGG pathway cmac00270
Organism: Chlamydotis macqueenii (Macqueen's bustard) (Eukaryotes > Animals > Birds > other Neoaves)
Genes are placed on KEGG's reference pathway by orthology. The organism may not use every step.
Class: Metabolism > Amino acid metabolism

[Cysteine biosynthesis, homocysteine + serine => cysteine (module M00338, complete in this genome)]
(1) L-Serine + L-Homocysteine => L-Cystathionine. L-Serine + L-Homocysteine <=> L-Cystathionine + H2O (R01290, EC 4.2.1.22). Catalysed by cystathionine beta-synthase: 104483202.
(2) L-Cystathionine <=> L-Cysteine. L-Cystathionine + H2O <=> L-Cysteine + Ammonia + 2-Oxobutanoate (R01001, EC 4.4.1.1). Catalysed by cystathionine gamma-lyase: CTH (104477522).

[Methionine salvage pathway (module M00034, partly present)]
(1) L-Methionine => S-Adenosyl-L-methionine. Orthophosphate + Diphosphate + S-Adenosyl-L-methionine <=> ATP + L-Methionine + H2O (R00177, EC 2.5.1.6). Catalysed by S-adenosylmethionine synthetase: 104483564, MAT1A (104479298), MAT2B (104474798).
(2) S-Adenosyl-L-methionine => S-Adenosylmethioninamine. S-Adenosyl-L-methionine + H+ <=> S-Adenosylmethioninamine + CO2 (R00178, EC 4.1.1.50). Catalysed by S-adenosylmethionine decarboxylase: AMD1 (104476829).
(3) S-Adenosylmethioninamine => 5'-Methylthioadenosine. S-Adenosylmethioninamine + Putrescine <=> 5'-Methylthioadenosine + Spermidine (R01920, EC 2.5.1.16). Catalysed by spermidine synthase: SRM (104474498).
(4) 5'-Methylthioadenosine => 5-Methylthio-D-ribose. Reaction R01401. No gene is listed for this step.
(5) 5-Methylthio-D-ribose => S-Methyl-5-thio-D-ribose 1-phosphate. Reaction R04143. No gene is listed for this step.
* Alternative to steps 4-5: 5'-Methylthioadenosine => S-Methyl-5-thio-D-ribose 1-phosphate. 5'-Methylthioadenosine + Orthophosphate <=> Adenine + S-Methyl-5-thio-D-ribose 1-phosphate (R01402, EC 2.4.2.28). Catalysed by 5'-methylthioadenosine phosphorylase: MTAP (104487426); purine-nucleoside/S-methyl-5'-thioadenosine phosphorylase / adenosine deaminase: LACC1 (104481497).
(6) S-Methyl-5-thio-D-ribose 1-phosphate => S-Methyl-5-thio-D-ribulose 1-phosphate. Reaction R04420. No gene is listed for this step.
(7) S-Methyl-5-thio-D-ribulose 1-phosphate => 2,3-Diketo-5-methylthiopentyl-1-phosphate. S-Methyl-5-thio-D-ribulose 1-phosphate <=> 2,3-Diketo-5-methylthiopentyl-1-phosphate + H2O (R07392, EC 4.2.1.109). Catalysed by methylthioribulose-1-phosphate dehydratase: APIP (104486664).
(8) 2,3-Diketo-5-methylthiopentyl-1-phosphate => 2-Hydroxy-3-keto-5-methylthiopentenyl-1-phosphate. Reaction R07393. No gene is listed for this step.
(9) 2-Hydroxy-3-keto-5-methylthiopentenyl-1-phosphate => 1,2-Dihydroxy-5-(methylthio)pent-1-en-3-one. Reaction R07394. No gene is listed for this step.
* Alternative to steps 8-9: 2,3-Diketo-5-methylthiopentyl-1-phosphate => 1,2-Dihydroxy-5-(methylthio)pent-1-en-3-one. 2,3-Diketo-5-methylthiopentyl-1-phosphate + H2O <=> 1,2-Dihydroxy-5-(methylthio)pent-1-en-3-one + Orthophosphate (R07395, EC 3.1.3.77). Catalysed by enolase-phosphatase E1: ENOPH1 (104474366).
(10) 1,2-Dihydroxy-5-(methylthio)pent-1-en-3-one => 4-Methylthio-2-oxobutanoic acid. 1,2-Dihydroxy-5-(methylthio)pent-1-en-3-one + Oxygen <=> 4-Methylthio-2-oxobutanoic acid + Formate (R07364, EC 1.13.11.54). Catalysed by 1,2-dihydroxy-3-keto-5-methylthiopentene dioxygenase: ADI1 (104474521).
(11) 4-Methylthio-2-oxobutanoic acid => L-Methionine. 4-Methylthio-2-oxobutanoic acid + L-Glutamate <=> L-Methionine + 2-Oxoglutarate (R07396, EC 2.6.1.5). Catalysed by tyrosine aminotransferase: TAT (104473732).

[Methionine degradation (module M00035, partly present)]
(1) L-Methionine => S-Adenosyl-L-methionine. Reaction R00177 (104483564, MAT1A, MAT2B), as in step 1 of module M00034.
(2) S-Adenosyl-L-methionine => S-Adenosyl-L-homocysteine. S-Adenosyl-L-methionine + DNA cytosine <=> S-Adenosyl-L-homocysteine + 5-Methylcytosine in DNA (R04858, EC 2.1.1.37). Catalysed by DNA (cytosine-5)-methyltransferase 3B: DNMT3B (104484199).
(3) S-Adenosyl-L-homocysteine => L-Homocysteine. S-Adenosyl-L-homocysteine + H2O <=> Adenosine + L-Homocysteine (R00192, EC 3.13.2.1). Catalysed by adenosylhomocysteinase: AHCYL2 (104478562), AHCYL1 (104485747), AHCY (104485959).
(4) L-Serine + L-Homocysteine => L-Cystathionine. Reaction R01290 (104483202), as in step 1 of module M00338.

[Further reactions]
* L-Cystathionine => L-Homocysteine. L-Cystathionine + H2O <=> L-Homocysteine + Ammonia + Pyruvate (R01286, EC 4.4.1.13). Catalysed by kynurenine---oxoglutarate transaminase / cysteine-S-conjugate beta-lyase / glutamine---phenylpyruvate transaminase: KYAT1 (104481527), KYAT3 (104487053).
* L-Homocysteine => L-Methionine. 5-Methyltetrahydrofolate + L-Homocysteine <=> Tetrahydrofolate + L-Methionine (R00946, EC 2.1.1.13). Catalysed by 5-methyltetrahydrofolate--homocysteine methyltransferase: MTR (104481616).
* 4-Methylthio-2-oxobutanoic acid => L-Methionine. L-Methionine + H2O + Oxygen <=> 4-Methylthio-2-oxobutanoic acid + Ammonia + Hydrogen peroxide (R00648, EC 1.4.3.2). Catalysed by L-amino-acid oxidase: IL4I1 (104474575).
* S-Adenosylmethioninamine => 5'-Methylthioadenosine. S-Adenosylmethioninamine + Spermidine <=> 5'-Methylthioadenosine + Spermine (R02869, EC 2.5.1.22). Catalysed by spermine synthase: SMS (104484003).
* 1,2-Dihydroxy-5-(methylthio)pent-1-en-3-one => 3-(Methylthio)propanoate. 1,2-Dihydroxy-5-(methylthio)pent-1-en-3-one + Oxygen <=> 3-(Methylthio)propanoate + Formate + CO (R07363, EC 1.13.11.53). Catalysed by 1,2-dihydroxy-3-keto-5-methylthiopentene dioxygenase: ADI1.
* L-Homocysteine => L-Methionine. Betaine + L-Homocysteine <=> N,N-Dimethylglycine + L-Methionine (R02821, EC 2.1.1.5). Catalysed by betaine-homocysteine S-methyltransferase: 104481766.
* 2-Oxobutanoate <=> (S)-2-Aminobutanoate. (S)-2-Aminobutanoate + 2-Oxoglutarate <=> 2-Oxobutanoate + L-Glutamate (R10991, EC 2.6.1.42). Catalysed by branched-chain amino acid aminotransferase: BCAT1 (104476669).
* (S)-2-Aminobutanoate => gamma-L-Glutamyl-L-2-aminobutyrate. ATP + L-Glutamate + (S)-2-Aminobutanoate <=> ADP + Orthophosphate + gamma-L-Glutamyl-L-2-aminobutyrate (R10993, EC 6.3.2.2). Catalysed by glutamate---cysteine ligase catalytic subunit: GCLC (104486451); glutamate---cysteine ligase regulatory subunit: GCLM (104478287).
* gamma-L-Glutamyl-L-2-aminobutyrate => Ophthalmate. ATP + gamma-L-Glutamyl-L-2-aminobutyrate + Glycine <=> ADP + Orthophosphate + Ophthalmate (R10994, EC 6.3.2.3). Catalysed by glutathione synthase: GSS (104483705).
* 2-Oxobutanoate <=> (S)-2-Aminobutanoate. L-Alanine + 2-Oxobutanoate <=> Pyruvate + (S)-2-Aminobutanoate (R10992, EC 2.6.1.44). Catalysed by alanine-glyoxylate transaminase / (R)-3-amino-2-methylpropionate-pyruvate transaminase: AGXT2 (104473332).
* L-Cysteine <=> Pyruvate. L-Cysteine + H2O <=> Hydrogen sulfide + Pyruvate + Ammonia (R00782, EC 4.4.1.1, 4.4.1.13). Catalysed by kynurenine---oxoglutarate transaminase / cysteine-S-conjugate beta-lyase / glutamine---phenylpyruvate transaminase: KYAT1, KYAT3; cystathionine gamma-lyase: CTH.
* L-Cysteine => 3-Sulfino-L-alanine. L-Cysteine + Oxygen <=> 3-Sulfino-L-alanine (R00893, EC 1.13.11.20). Catalysed by cysteine dioxygenase: CDO1 (104474813).
* 3-Sulfino-L-alanine => 3-Sulfinylpyruvate. 3-Sulfino-L-alanine + 2-Oxoglutarate <=> 3-Sulfinylpyruvate + L-Glutamate (R02619, EC 2.6.1.1). Catalysed by aspartate aminotransferase, cytoplasmic: GOT1 (104476652); aspartate aminotransferase, mitochondrial: GOT2 (104486868).
* Mercaptopyruvate => 3-Mercaptolactate. 3-Mercaptolactate + NAD+ <=> Mercaptopyruvate + NADH + H+ (R03104, EC 1.1.1.27). Catalysed by L-lactate dehydrogenase: LDHB (104484541), 104481402.
* Mercaptopyruvate => Pyruvate. Mercaptopyruvate + Thioredoxin <=> Hydrogen sulfide + Pyruvate + Thioredoxin disulfide (R03105, EC 2.8.1.2). Catalysed by thiosulfate/3-mercaptopyruvate sulfurtransferase: MPST (104474607), TST (104479078).
* L-Cysteine <=> Mercaptopyruvate. L-Cysteine + 2-Oxoglutarate <=> Mercaptopyruvate + Glutamate (R00896, EC 2.6.1.1). Catalysed by aspartate aminotransferase, cytoplasmic: GOT1; aspartate aminotransferase, mitochondrial: GOT2.
* L-Cysteate <=> 3-Sulfopyruvate. L-Cysteate + 2-Oxoglutarate <=> 3-Sulfopyruvate + L-Glutamate (R02433, EC 2.6.1.1). Catalysed by aspartate aminotransferase, cytoplasmic: GOT1; aspartate aminotransferase, mitochondrial: GOT2.
* L-Cystine => Thiocysteine. L-Cystine + H2O <=> Pyruvate + Ammonia + Thiocysteine (R02408, EC 4.4.1.1, 4.4.1.13). Catalysed by kynurenine---oxoglutarate transaminase / cysteine-S-conjugate beta-lyase / glutamine---phenylpyruvate transaminase: KYAT1, KYAT3; cystathionine gamma-lyase: CTH.
* O-Phospho-L-serine <=> 3-Phosphonooxypyruvate. O-Phospho-L-serine + 2-Oxoglutarate <=> 3-Phosphonooxypyruvate + L-Glutamate (R04173, EC 2.6.1.52). Catalysed by phosphoserine aminotransferase: PSAT1 (104476412).
* (2R)-3-Sulfolactate <=> 3-Sulfopyruvate. (2R)-3-Sulfolactate + NAD+ <=> 3-Sulfopyruvate + NADH + H+ (R07136, EC 1.1.1.37). Catalysed by malate dehydrogenase: MDH1 (104474172); malate dehydrogenase: MDH2 (104486060).

[Modules complete in this genome]
* Cysteine biosynthesis, homocysteine + serine => cysteine (M00338)
